LOC106334213 targets
Brassica oleracea, PlantRegMap

Genes with the motif in their promoter (875):
LOC106292189, LOC106292221, LOC106292254, LOC106292372, LOC106292391, LOC106292451, LOC106292453, LOC106292599, LOC106292602, LOC106292722, LOC106292779, LOC106292806, LOC106292884, LOC106292886, LOC106292920, LOC106292930, LOC106292992, LOC106293070, LOC106293129, LOC106293138, LOC106293151, LOC106293187, LOC106293287, LOC106293290, LOC106293339,
LOC106293344, LOC106293346, LOC106293359, LOC106293372, LOC106293416, LOC106293419, LOC106293433, LOC106293439, LOC106293440, LOC106293457, LOC106293481, LOC106293528, LOC106293589, LOC106293611, LOC106293675, LOC106293705, LOC106293719, LOC106293760, LOC106293804, LOC106293829, LOC106293891, LOC106293965, LOC106293982, LOC106294015, LOC106294019,
LOC106294083, LOC106294137, LOC106294320, LOC106294321, LOC106294409, LOC106294453, LOC106294511, LOC106294554, LOC106294589, LOC106294689, LOC106294797, LOC106294852, LOC106294932, LOC106294958, LOC106294959, LOC106294980, LOC106295138, LOC106295207, LOC106295347, LOC106295497, LOC106295528, LOC106295532, LOC106295569, LOC106295609, LOC106295701,
LOC106295746, LOC106295807, LOC106295859, LOC106295884, LOC106295938, LOC106296004, LOC106296021, LOC106296045, LOC106296289, LOC106296339, LOC106296500, LOC106296514, LOC106296560, LOC106296653, LOC106296720, LOC106296778, LOC106296786, LOC106296841, LOC106296864, LOC106297008, LOC106297038, LOC106297041, LOC106297089, LOC106297118, LOC106297184,
LOC106297197, LOC106297331, LOC106297348, LOC106297387, LOC106297402, LOC106297474, LOC106297497, LOC106297534, LOC106297764, LOC106297841, LOC106297861, LOC106297877, LOC106297885, LOC106297956, LOC106298081, LOC106298122, LOC106298263, LOC106298577, LOC106298782, LOC106298841, LOC106298938, LOC106298961, LOC106299053, LOC106299062, LOC106299305,
LOC106299455, LOC106299482, LOC106299498, LOC106299609, LOC106299637, LOC106299662, LOC106299701, LOC106300031, LOC106300032, LOC106300042, LOC106300291, LOC106300331, LOC106300332, LOC106300363, LOC106300401, LOC106300433, LOC106300471, LOC106300656, LOC106300713, LOC106300714, LOC106300851, LOC106300857, LOC106301091, LOC106301130, LOC106301150,
LOC106301217, LOC106301325, LOC106301333, LOC106301511, LOC106301557, LOC106301594, LOC106301607, LOC106301623, LOC106301651, LOC106301656, LOC106301818, LOC106301837, LOC106301871, LOC106301943, LOC106301964, LOC106301967, LOC106301983, LOC106301995, LOC106302100, LOC106302151, LOC106302176, LOC106302219, LOC106302558, LOC106302589, LOC106302629,
LOC106302652, LOC106302689, LOC106302692, LOC106302729, LOC106302790, LOC106302873, LOC106303086, LOC106303191, LOC106303192, LOC106303268, LOC106303405, LOC106303421, LOC106303425, LOC106303519, LOC106303631, LOC106303645, LOC106303751, LOC106303831, LOC106303995, LOC106304179, LOC106304189, LOC106304192, LOC106304366, LOC106304371, LOC106304387,
LOC106304431, LOC106304472, LOC106304504, LOC106304665, LOC106304730, LOC106304746, LOC106304809, LOC106304932, LOC106304979, LOC106304996, LOC106305058, LOC106305216, LOC106305234, LOC106305351, LOC106305382, LOC106305464, LOC106305476, LOC106305831, LOC106305863, LOC106305864, LOC106305881, LOC106306124, LOC106306196, LOC106306252, LOC106306305,
LOC106306383, LOC106306390, LOC106306492, LOC106306553, LOC106306576, LOC106306589, LOC106306659, LOC106306779, LOC106306856, LOC106306945, LOC106306993, LOC106307009, LOC106307069, LOC106307232, LOC106307246, LOC106307268, LOC106307304, LOC106307319, LOC106307403, LOC106307443, LOC106307459, LOC106307516, LOC106307613, LOC106307652, LOC106307684,
LOC106307888, LOC106307953, LOC106308021, LOC106308164, LOC106308165, LOC106308175, LOC106308407, LOC106308559, LOC106308684, LOC106308788, LOC106308880, LOC106308997, LOC106309030, LOC106309035, LOC106309361, LOC106309372, LOC106309552, LOC106309563, LOC106309604, LOC106309762, LOC106309890, LOC106309911, LOC106309922, LOC106309942, LOC106310000,
LOC106310001, LOC106310037, LOC106310080, LOC106310086, LOC106310100, LOC106310105, LOC106310109, LOC106310148, LOC106310164, LOC106310187, LOC106310288, LOC106310336, LOC106310339, LOC106310454, LOC106310479, LOC106310500, LOC106310559, LOC106310593, LOC106310651, LOC106310653, LOC106310661, LOC106310748, LOC106310822, LOC106310913, LOC106311055,
LOC106311060, LOC106311179, LOC106311311, LOC106311373, LOC106311442, LOC106311464, LOC106311497, LOC106311500, LOC106311510, LOC106311587, LOC106311599, LOC106311612, LOC106311619, LOC106311628, LOC106311635, LOC106311702, LOC106311715, LOC106311716, LOC106311841, LOC106311879, LOC106311936, LOC106311937, LOC106311945, LOC106311948, LOC106311966,
LOC106312016, LOC106312018, LOC106312024, LOC106312034, LOC106312036, LOC106312129, LOC106312175, LOC106312204, LOC106312209, LOC106312236, LOC106312421, LOC106312458, LOC106312461, LOC106312502, LOC106312522, LOC106312533, LOC106312630, LOC106312778, LOC106312817, LOC106312819, LOC106312914, LOC106313007, LOC106313030, LOC106313293, LOC106313335,
LOC106313367, LOC106313528, LOC106313620, LOC106313665, LOC106313691, LOC106313752, LOC106313805, LOC106313896, LOC106313949, LOC106313962, LOC106314001, LOC106314035, LOC106314046, LOC106314102, LOC106314178, LOC106314347, LOC106314371, LOC106314509, LOC106314518, LOC106314547, LOC106314587, LOC106314598, LOC106314629, LOC106314648, LOC106314709,
LOC106314806, LOC106314822, LOC106314828, LOC106315033, LOC106315089, LOC106315158, LOC106315197, LOC106315256, LOC106315306, LOC106315373, LOC106315393, LOC106315499, LOC106315642, LOC106315680, LOC106315681, LOC106315705, LOC106315801, LOC106315923, LOC106315938, LOC106316160, LOC106316257, LOC106316334, LOC106316352, LOC106316357, LOC106316376,
LOC106316465, LOC106316563, LOC106316612, LOC106316793, LOC106316903, LOC106317056, LOC106317120, LOC106317177, LOC106317220, LOC106317223, LOC106317243, LOC106317266, LOC106317338, LOC106317349, LOC106317378, LOC106317438, LOC106317471, LOC106317476, LOC106317506, LOC106317669, LOC106317759, LOC106317780, LOC106317786, LOC106317843, LOC106317914,
LOC106317915, LOC106317916, LOC106317949, LOC106317983, LOC106318162, LOC106318247, LOC106318256, LOC106318294, LOC106318335, LOC106318360, LOC106318429, LOC106318603, LOC106318762, LOC106318763, LOC106318764, LOC106318778, LOC106318780, LOC106318839, LOC106318882, LOC106318884, LOC106318984, LOC106319017, LOC106319027, LOC106319076, LOC106319085,
LOC106319094, LOC106319262, LOC106319275, LOC106319310, LOC106319312, LOC106319320, LOC106319450, LOC106319483, LOC106319507, LOC106319601, LOC106319605, LOC106319667, LOC106319710, LOC106319918, LOC106319990, LOC106320029, LOC106320074, LOC106320128, LOC106320159, LOC106320217, LOC106320399, LOC106320432, LOC106320549, LOC106320561, LOC106320678,
LOC106320680, LOC106320712, LOC106320882, LOC106321020, LOC106321075, LOC106321077, LOC106321125, LOC106321153, LOC106321218, LOC106321225, LOC106321504, LOC106321672, LOC106322075, LOC106322597, LOC106322639, LOC106322684, LOC106322818, LOC106322833, LOC106322872, LOC106322918, LOC106322949, LOC106322958, LOC106323128, LOC106323240, LOC106323241,
LOC106323271, LOC106323406, LOC106323408, LOC106323459, LOC106323460, LOC106323482, LOC106323496, LOC106323534, LOC106323703, LOC106323725, LOC106323754, LOC106323757, LOC106323766, LOC106323828, LOC106323857, LOC106323881, LOC106323908, LOC106324008, LOC106324061, LOC106324402, LOC106324405, LOC106324407, LOC106324581, LOC106324598, LOC106324609,
LOC106324624, LOC106324922, LOC106324988, LOC106324991, LOC106325026, LOC106325064, LOC106325110, LOC106325148, LOC106325157, LOC106325163, LOC106325177, LOC106325337, LOC106325371, LOC106325388, LOC106325496, LOC106325743, LOC106325774, LOC106325814, LOC106325824, LOC106325826, LOC106325923, LOC106325981, LOC106326039, LOC106326059, LOC106326184,
LOC106326228, LOC106326347, LOC106326366, LOC106326381, LOC106326503, LOC106326543, LOC106326642, LOC106326670, LOC106326678, LOC106326700, LOC106326752, LOC106326960, LOC106326971, LOC106327017, LOC106327043, LOC106327106, LOC106327107, LOC106327117, LOC106327139, LOC106327180, LOC106327196, LOC106327313, LOC106327431, LOC106327440, LOC106327455,
LOC106327463, LOC106327476, LOC106327495, LOC106327583, LOC106327783, LOC106327819, LOC106327942, LOC106327988, LOC106328061, LOC106328067, LOC106328135, LOC106328136, LOC106328198, LOC106328215, LOC106328321, LOC106328339, LOC106328414, LOC106328437, LOC106328458, LOC106328460, LOC106328528, LOC106328576, LOC106328605, LOC106328737, LOC106328738,
LOC106328804, LOC106328909, LOC106328979, LOC106329033, LOC106329047, LOC106329200, LOC106329209, LOC106329225, LOC106329247, LOC106329289, LOC106329381, LOC106329413, LOC106329480, LOC106329522, LOC106329587, LOC106329590, LOC106329621, LOC106329625, LOC106329639, LOC106329728, LOC106329801, LOC106329821, LOC106329993, LOC106330068, LOC106330085,
LOC106330182, LOC106330187, LOC106330280, LOC106330465, LOC106330514, LOC106330548, LOC106330633, LOC106330670, LOC106330758, LOC106330776, LOC106330784, LOC106330794, LOC106330862, LOC106330913, LOC106331032, LOC106331080, LOC106331227, LOC106331305, LOC106331495, LOC106331683, LOC106331713, LOC106331714, LOC106331821, LOC106331827, LOC106331921,
LOC106331923, LOC106331969, LOC106332033, LOC106332153, LOC106332165, LOC106332232, LOC106332237, LOC106332263, LOC106332276, LOC106332316, LOC106332410, LOC106332474, LOC106332496, LOC106332516, LOC106332704, LOC106332741, LOC106332747, LOC106332750, LOC106332779, LOC106332848, LOC106332866, LOC106333015, LOC106333120, LOC106333241, LOC106333285,
LOC106333303, LOC106333308, LOC106333331, LOC106333332, LOC106333517, LOC106333559, LOC106333612, LOC106333616, LOC106333670, LOC106333700, LOC106333707, LOC106333775, LOC106333792, LOC106333796, LOC106333929, LOC106333954, LOC106334167, LOC106334372, LOC106334423, LOC106334533, LOC106334672, LOC106334769, LOC106334895, LOC106334965, LOC106335037,
LOC106335039, LOC106335058, LOC106335059, LOC106335147, LOC106335234, LOC106335333, LOC106335448, LOC106335473, LOC106335481, LOC106335594, LOC106335673, LOC106335695, LOC106335785, LOC106335793, LOC106335799, LOC106335910, LOC106335929, LOC106335943, LOC106336073, LOC106336196, LOC106336313, LOC106336356, LOC106336421, LOC106336426, LOC106336455,
LOC106336632, LOC106336683, LOC106336815, LOC106336816, LOC106336943, LOC106337106, LOC106337205, LOC106337208, LOC106337210, LOC106337265, LOC106337271, LOC106337292, LOC106337457, LOC106337566, LOC106337701, LOC106337703, LOC106337739, LOC106337756, LOC106337821, LOC106337899, LOC106338097, LOC106338127, LOC106338133, LOC106338179, LOC106338199,
LOC106338284, LOC106338309, LOC106338310, LOC106338417, LOC106338425, LOC106338433, LOC106338648, LOC106338822, LOC106338836, LOC106338915, LOC106338987, LOC106339032, LOC106339055, LOC106339060, LOC106339228, LOC106339292, LOC106339421, LOC106339449, LOC106339504, LOC106339549, LOC106339589, LOC106339618, LOC106339635, LOC106339703, LOC106339740,
LOC106339832, LOC106339851, LOC106339915, LOC106339944, LOC106339955, LOC106340033, LOC106340065, LOC106340167, LOC106340194, LOC106340219, LOC106340326, LOC106340387, LOC106340402, LOC106340411, LOC106340415, LOC106340477, LOC106340479, LOC106340497, LOC106340619, LOC106340624, LOC106340642, LOC106340671, LOC106340852, LOC106340923, LOC106341038,
LOC106341043, LOC106341098, LOC106341348, LOC106341498, LOC106341574, LOC106341709, LOC106341713, LOC106341768, LOC106341817, LOC106341886, LOC106341909, LOC106342172, LOC106342307, LOC106342309, LOC106342358, LOC106342556, LOC106342594, LOC106342595, LOC106342597, LOC106342649, LOC106342652, LOC106342679, LOC106342718, LOC106342726, LOC106342732,
LOC106342806, LOC106342823, LOC106342918, LOC106343040, LOC106343046, LOC106343149, LOC106343154, LOC106343157, LOC106343205, LOC106343221, LOC106343374, LOC106343487, LOC106343563, LOC106343567, LOC106343591, LOC106343677, LOC106343714, LOC106343757, LOC106343797, LOC106343873, LOC106343923, LOC106343938, LOC106343989, LOC106344100, LOC106344231,
LOC106344245, LOC106344305, LOC106344326, LOC106344334, LOC106344542, LOC106344578, LOC106344617, LOC106344730, LOC106344769, LOC106344842, LOC106344846, LOC106344862, LOC106344879, LOC106344914, LOC106344939, LOC106344979, LOC106344995, LOC106345136, TRNAC-GCA, TRNAD-GUC, TRNAF-GAA, TRNAM-CAU, TRNAR-UCU, TRNAV-UAC, TRNAW-CCA
